MapMan bin: Solute transport > channels > MCU calcium uniporter complex > channel component MCU
Species: Tripterygium wilfordii
Database: MapMan bin assignment (PLAZA 5.0)
Identifier: 24.3.15.1
Parent bin: Solute transport > channels > MCU calcium uniporter complex

Genes assigned to this bin (6):
TWI56G0552 TWI53G1159 TWI09G0573 TWI73G0692 TWI31G0977 TWI12G0327
